# Galactose metabolism - Paracoccus sanguinis
KEGG pathway psan00052
Organism: Paracoccus sanguinis (Prokaryotes > Bacteria > Alphaproteobacteria > Paracoccus)
Derived from the reference map by orthology, which does not show that the pathway is active here.
Class: Metabolism > Carbohydrate metabolism

## UDP-Galf biosynthesis, UDP-Glc => UDP-Galf (module M01004, complete in this genome)
Step 1: UDP-glucose <=> UDP-alpha-D-galactose (R00291, EC 5.1.3.2). Catalysed by UDP-glucose 4-epimerase: galE (HGN31_04780).
Step 2: UDP-alpha-D-galactose <=> UDP-alpha-D-galactofuranose (R00505, EC 5.4.99.9). Catalysed by UDP-galactopyranose mutase: glf (HGN31_11375).

## Further reactions
- D-Galactose <=> alpha-D-Galactose (R10619, EC 5.1.3.3). Catalysed by aldose 1-epimerase: HGN31_05490.
- 2-Dehydro-3-deoxy-D-galactonate => 2-Dehydro-3-deoxy-6-phospho-D-galactonate. ATP + 2-Dehydro-3-deoxy-D-galactonate <=> ADP + 2-Dehydro-3-deoxy-6-phospho-D-galactonate (R03387, EC 2.7.1.58). Catalysed by 2-dehydro-3-deoxygalactonokinase: HGN31_05900.
- 2-Dehydro-3-deoxy-6-phospho-D-galactonate => D-Glyceraldehyde 3-phosphate. 2-Dehydro-3-deoxy-6-phospho-D-galactonate <=> Pyruvate + D-Glyceraldehyde 3-phosphate (R01064, EC 4.1.2.21). Catalysed by 2-dehydro-3-deoxyphosphogalactonate aldolase: HGN31_05905.
- D-Tagatose 6-phosphate <=> D-Tagatose 1,6-bisphosphate. D-Tagatose 6-phosphate + ATP <=> D-Tagatose 1,6-bisphosphate + ADP (R03236, EC 2.7.1.11). Catalysed by 6-phosphofructokinase 2: HGN31_10600.
- D-Tagatose 6-phosphate <=> D-Tagatose 1,6-bisphosphate. CTP + D-Tagatose 6-phosphate <=> CDP + D-Tagatose 1,6-bisphosphate (R03237, EC 2.7.1.11). Catalysed by 6-phosphofructokinase 2: HGN31_10600.
- D-Tagatose 6-phosphate <=> D-Tagatose 1,6-bisphosphate. UTP + D-Tagatose 6-phosphate <=> UDP + D-Tagatose 1,6-bisphosphate (R03238, EC 2.7.1.11). Catalysed by 6-phosphofructokinase 2: HGN31_10600.
- D-Tagatose 6-phosphate <=> D-Tagatose 1,6-bisphosphate. ITP + D-Tagatose 6-phosphate <=> IDP + D-Tagatose 1,6-bisphosphate (R03239, EC 2.7.1.11). Catalysed by 6-phosphofructokinase 2: HGN31_10600.
- D-Galactose => D-Galactono-1,4-lactone. D-Galactose + NAD+ <=> D-Galactono-1,4-lactone + NADH + H+ (R01094, EC 1.1.1.48). Catalysed by D-galactose 1-dehydrogenase: HGN31_05895.
- D-Galactose => D-Galactono-1,4-lactone. D-Galactose + NADP+ <=> D-Galactono-1,4-lactone + NADPH + H+ (R01097, EC 1.1.1.48). Catalysed by D-galactose 1-dehydrogenase: HGN31_05895.
- D-Glucose 1-phosphate <=> UDP-glucose. UTP + D-Glucose 1-phosphate <=> Diphosphate + UDP-glucose (R00289, EC 2.7.7.9). Catalysed by UTP--glucose-1-phosphate uridylyltransferase: HGN31_04785.
- D-Glucose 1-phosphate <=> alpha-D-Glucose 6-phosphate (R00959, EC 5.4.2.2). Catalysed by phosphoglucomutase: HGN31_06200.

## Compounds on the reference map, across all species
UDP-glucose; D-Glucose; UDP-alpha-D-galactose; D-Fructose 6-phosphate; Sucrose; D-Fructose; D-Glucose 1-phosphate; Glycerone phosphate; Glycerol; D-Glyceraldehyde 3-phosphate; D-Galactose; myo-Inositol; D-Mannose; Lactose; alpha-D-Glucose; alpha-D-Galactose 1-phosphate; Raffinose; D-Glyceraldehyde; alpha-D-Glucose 6-phosphate; D-Sorbitol; D-Tagatose; D-Galactonate; alpha-D-Galactose; D-Tagatose 6-phosphate; D-Galactose 6-phosphate; N-Acetyl-D-galactosamine; 2-Dehydro-3-deoxy-D-galactonate; alpha-D-Galactosyl-(1->3)-1D-myo-inositol; 2-Dehydro-3-deoxy-6-phospho-D-galactonate; Stachyose; Galactitol; D-Galactosamine; D-Galactono-1,5-lactone; D-Galactono-1,4-lactone; UDP-alpha-D-galactofuranose; D-Tagatose 1,6-bisphosphate; Lactose 6'-phosphate; Melibiitol; Epimelibiose; 3-beta-D-Galactosyl-sn-glycerol; Melibiose; D-Gal alpha 1->6D-Gal alpha 1->6D-Glucose; Galactan; Galactitol 1-phosphate; N-Acetyl-D-galactosamine 6-phosphate; D-Galactosamine 6-phosphate

## Modules complete in this genome
- UDP-Galf biosynthesis, UDP-Glc => UDP-Galf (M01004)

## Related pathways
- Glycolysis / Gluconeogenesis; Pentose phosphate pathway; Pentose and glucuronate interconversions; Fructose and mannose metabolism; Amino sugar and nucleotide sugar metabolism
